Purine metabolism - Planococcus halotolerans
KEGG pathway play00230
Organism: Planococcus halotolerans (Prokaryotes > Bacteria > Bacilli > Planococcus)
Derived from the reference map by orthology, which does not show that the pathway is active here.
Only part of this genome's gene assignments is listed here.
Class: Metabolism > Nucleotide metabolism

De novo purine biosynthesis, PRPP + glutamine => IMP (module M00048, complete in this genome):
1) 5-Phospho-alpha-D-ribose 1-diphosphate + L-Glutamine => 5-Phosphoribosylamine. 5-Phosphoribosylamine + Diphosphate + L-Glutamate <=> L-Glutamine + 5-Phospho-alpha-D-ribose 1-diphosphate + H2O (R01072, EC 2.4.2.14). Catalysed by amidophosphoribosyltransferase: DNR44_016030.
2) 5-Phosphoribosylamine => 5'-Phosphoribosylglycinamide. ATP + 5-Phosphoribosylamine + Glycine <=> ADP + Orthophosphate + 5'-Phosphoribosylglycinamide (R04144, EC 6.3.4.13). Catalysed by phosphoribosylamine---glycine ligase: purD (DNR44_016010).
3) 5'-Phosphoribosylglycinamide => 5'-Phosphoribosyl-N-formylglycinamide. 10-Formyltetrahydrofolate + 5'-Phosphoribosylglycinamide <=> Tetrahydrofolate + 5'-Phosphoribosyl-N-formylglycinamide (R04325, EC 2.1.2.2). Catalysed by phosphoribosylglycinamide formyltransferase 1: purN (DNR44_016020).
4) 5'-Phosphoribosyl-N-formylglycinamide => 2-(Formamido)-N1-(5'-phosphoribosyl)acetamidine. ATP + 5'-Phosphoribosyl-N-formylglycinamide + L-Glutamine + H2O <=> ADP + Orthophosphate + 2-(Formamido)-N1-(5'-phosphoribosyl)acetamidine + L-Glutamate (R04463, EC 6.3.5.3). Catalysed by phosphoribosylformylglycinamidine synthase subunit PurS: purS (DNR44_016045); phosphoribosylformylglycinamidine synthase subunit PurQ / glutaminase: purQ (DNR44_016040); phosphoribosylformylglycinamidine synthase subunit PurL: purL (DNR44_016035).
5) 2-(Formamido)-N1-(5'-phosphoribosyl)acetamidine => Aminoimidazole ribotide. ATP + 2-(Formamido)-N1-(5'-phosphoribosyl)acetamidine <=> ADP + Orthophosphate + Aminoimidazole ribotide (R04208, EC 6.3.3.1). Catalysed by phosphoribosylformylglycinamidine cyclo-ligase: DNR44_016025.
6) Aminoimidazole ribotide => 5-Carboxyamino-1-(5-phospho-D-ribosyl)imidazole. ATP + Aminoimidazole ribotide + HCO3- <=> ADP + Orthophosphate + 5-Carboxyamino-1-(5-phospho-D-ribosyl)imidazole (R07404, EC 6.3.4.18). Catalysed by 5-(carboxyamino)imidazole ribonucleotide synthase: purK (DNR44_016060).
7) 5-Carboxyamino-1-(5-phospho-D-ribosyl)imidazole <=> 1-(5-Phospho-D-ribosyl)-5-amino-4-imidazolecarboxylate (R07405, EC 5.4.99.18). Catalysed by 5-(carboxyamino)imidazole ribonucleotide mutase: purE (DNR44_016065).
8) 1-(5-Phospho-D-ribosyl)-5-amino-4-imidazolecarboxylate <=> 1-(5'-Phosphoribosyl)-5-amino-4-(N-succinocarboxamide)-imidazole. ATP + 1-(5-Phospho-D-ribosyl)-5-amino-4-imidazolecarboxylate + L-Aspartate <=> ADP + Orthophosphate + 1-(5'-Phosphoribosyl)-5-amino-4-(N-succinocarboxamide)-imidazole (R04591, EC 6.3.2.6). Catalysed by phosphoribosylaminoimidazole-succinocarboxamide synthase: DNR44_016050.
9) 1-(5'-Phosphoribosyl)-5-amino-4-(N-succinocarboxamide)-imidazole <=> 1-(5'-Phosphoribosyl)-5-amino-4-imidazolecarboxamide. 1-(5'-Phosphoribosyl)-5-amino-4-(N-succinocarboxamide)-imidazole <=> Fumarate + 1-(5'-Phosphoribosyl)-5-amino-4-imidazolecarboxamide (R04559, EC 4.3.2.2). Catalysed by adenylosuccinate lyase: purB (DNR44_016055).
10) 1-(5'-Phosphoribosyl)-5-amino-4-imidazolecarboxamide => 1-(5'-Phosphoribosyl)-5-formamido-4-imidazolecarboxamide. 10-Formyltetrahydrofolate + 1-(5'-Phosphoribosyl)-5-amino-4-imidazolecarboxamide <=> Tetrahydrofolate + 1-(5'-Phosphoribosyl)-5-formamido-4-imidazolecarboxamide (R04560, EC 2.1.2.3). Catalysed by phosphoribosylaminoimidazolecarboxamide formyltransferase / IMP cyclohydrolase: purH (DNR44_016015).
11) 1-(5'-Phosphoribosyl)-5-formamido-4-imidazolecarboxamide <=> IMP. IMP + H2O <=> 1-(5'-Phosphoribosyl)-5-formamido-4-imidazolecarboxamide (R01127, EC 3.5.4.10). Catalysed by phosphoribosylaminoimidazolecarboxamide formyltransferase / IMP cyclohydrolase: purH.

Guanine ribonucleotide biosynthesis, IMP => GDP,GTP (module M00050, complete in this genome):
1) IMP => Xanthosine 5'-phosphate. IMP + NAD+ + H2O <=> Xanthosine 5'-phosphate + NADH + H+ (R01130, EC 1.1.1.205). Catalysed by IMP dehydrogenase: guaB (DNR44_003610).
2) Xanthosine 5'-phosphate => GMP. ATP + Xanthosine 5'-phosphate + Ammonia <=> AMP + Diphosphate + GMP (R01230, EC 6.3.5.2). Catalysed by GMP synthase (glutamine-hydrolysing): guaA (DNR44_016100). Alternatively: ATP + Xanthosine 5'-phosphate + L-Glutamine + H2O <=> AMP + Diphosphate + GMP + L-Glutamate (R01231, EC 6.3.5.2). Catalysed by GMP synthase (glutamine-hydrolysing): guaA.
3) GMP <=> GDP. ATP + GMP <=> ADP + GDP (R00332, EC 2.7.4.8). Catalysed by guanylate kinase: DNR44_010310.
4) GDP <=> GTP. ATP + GDP <=> ADP + GTP (R00330, EC 2.7.4.6). Catalysed by nucleoside-diphosphate kinase: DNR44_011110.

Adenine ribonucleotide biosynthesis, IMP => ADP,ATP (module M00049, complete in this genome):
1) IMP => N6-(1,2-Dicarboxyethyl)-AMP. GTP + IMP + L-Aspartate <=> GDP + Orthophosphate + N6-(1,2-Dicarboxyethyl)-AMP (R01135, EC 6.3.4.4). Catalysed by adenylosuccinate synthase: DNR44_003780.
2) N6-(1,2-Dicarboxyethyl)-AMP => AMP. N6-(1,2-Dicarboxyethyl)-AMP <=> Fumarate + AMP (R01083, EC 4.3.2.2). Catalysed by adenylosuccinate lyase: purB.
3) AMP <=> ADP. ATP + AMP <=> 2 ADP (R00127, EC 2.7.4.3). Catalysed by adenylate kinase: DNR44_002900.
4) ADP <=> ATP. ATP + NDP <=> ADP + Nucleoside triphosphate (R00331, EC 2.7.4.6). Catalysed by nucleoside-diphosphate kinase: DNR44_011110.

Deoxyribonucleotide biosynthesis, ADP/GDP/CDP/UDP => dATP/dGTP/dCTP/dUTP (module M00053, complete in this genome):
1) ADP => dADP. dADP + Thioredoxin disulfide + H2O <=> Thioredoxin + ADP (R02017, EC 1.17.4.1). Catalysed by ribonucleoside-diphosphate reductase alpha chain: DNR44_005300, DNR44_012835; ribonucleoside-diphosphate reductase beta chain: DNR44_005305.
2) dADP <=> dATP. ATP + dADP <=> ADP + dATP (R01137, EC 2.7.4.6). Catalysed by nucleoside-diphosphate kinase: DNR44_011110.
3) New starting compound: GDP => dGDP. dGDP + Thioredoxin disulfide + H2O <=> GDP + Thioredoxin (R02019, EC 1.17.4.1). Catalysed by ribonucleoside-diphosphate reductase alpha chain: DNR44_005300, DNR44_012835; ribonucleoside-diphosphate reductase beta chain: DNR44_005305.
4) dGDP <=> dGTP. ATP + dGDP <=> ADP + dGTP (R01857, EC 2.7.4.6). Catalysed by nucleoside-diphosphate kinase: DNR44_011110.
5) New starting compound: CDP => dCDP. dCDP + Thioredoxin disulfide + H2O <=> Thioredoxin + CDP (R02024, EC 1.17.4.1). Catalysed by ribonucleoside-diphosphate reductase alpha chain: DNR44_005300, DNR44_012835; ribonucleoside-diphosphate reductase beta chain: DNR44_005305.
6) dCDP => dCTP. ATP + dCDP <=> ADP + dCTP (R02326, EC 2.7.4.6). Catalysed by nucleoside-diphosphate kinase: DNR44_011110.
7) New starting compound: UDP => dUDP. dUDP + Thioredoxin disulfide + H2O <=> Thioredoxin + UDP (R02018, EC 1.17.4.1). Catalysed by ribonucleoside-diphosphate reductase alpha chain: DNR44_005300, DNR44_012835; ribonucleoside-diphosphate reductase beta chain: DNR44_005305.
8) dUDP => dUTP. ATP + dUDP <=> ADP + dUTP (R02331, EC 2.7.4.6). Catalysed by nucleoside-diphosphate kinase: DNR44_011110.

Adenine ribonucleotide degradation, AMP => Urate (module M00958, partly present):
1) AMP => IMP. Reaction R00181.
2) IMP => Inosine. IMP + H2O <=> Inosine + Orthophosphate (R01126, EC 3.1.3.5). Catalysed by 5'-nucleotidase: DNR44_014905.
3) From the substrate of step 1: AMP => Adenosine. AMP + H2O <=> Adenosine + Orthophosphate (R00183, EC 3.1.3.5). Catalysed by 5'-nucleotidase: DNR44_014905.
4) Adenosine => Inosine. Adenosine + H2O <=> Inosine + Ammonia (R01560, EC 3.5.4.4). Catalysed by purine-nucleoside/S-methyl-5'-thioadenosine phosphorylase / adenosine deaminase: pgeF (DNR44_003985).
5) Inosine <=> Hypoxanthine. Inosine + Orthophosphate <=> Hypoxanthine + alpha-D-Ribose 1-phosphate (R01863, EC 2.4.2.1). Catalysed by purine-nucleoside phosphorylase: deoD (DNR44_011510); purine-nucleoside/S-methyl-5'-thioadenosine phosphorylase / adenosine deaminase: pgeF.
6) Hypoxanthine => Xanthine. Reaction R01768 or R01769.
7) Xanthine => Urate. Reaction R02103 or R02107.

Guanine ribonucleotide degradation, GMP => Urate (module M00959, partly present):
1) GMP => Guanosine. GMP + H2O <=> Guanosine + Orthophosphate (R01227, EC 3.1.3.5). Catalysed by 5'-nucleotidase: DNR44_014905.
2) Guanosine <=> Guanine. Guanosine + Orthophosphate <=> Guanine + alpha-D-Ribose 1-phosphate (R02147, EC 2.4.2.1). Catalysed by purine-nucleoside phosphorylase: deoD; purine-nucleoside/S-methyl-5'-thioadenosine phosphorylase / adenosine deaminase: pgeF.
3) Guanine => Xanthine. Reaction R01676.
4) Xanthine => Urate. Reaction R02103 or R02107.

Further reactions:
  D-Ribose 5-phosphate => 5-Phospho-alpha-D-ribose 1-diphosphate. ATP + D-Ribose 5-phosphate <=> AMP + 5-Phospho-alpha-D-ribose 1-diphosphate (R01049, EC 2.7.6.1). Catalysed by ribose-phosphate pyrophosphokinase: DNR44_003415, prs (DNR44_008375).
  1-(5'-Phosphoribosyl)-5-amino-4-imidazolecarboxamide <=> 5-Amino-4-imidazolecarboxyamide. 1-(5'-Phosphoribosyl)-5-amino-4-imidazolecarboxamide + Diphosphate <=> 5-Amino-4-imidazolecarboxyamide + 5-Phospho-alpha-D-ribose 1-diphosphate (R04378, EC 2.4.2.7). Catalysed by adenine phosphoribosyltransferase: DNR44_013375.
  Adenine => Hypoxanthine. Adenine + H2O <=> Hypoxanthine + Ammonia (R01244, EC 3.5.4.2). Catalysed by adenine deaminase: DNR44_016000.
  Hypoxanthine => IMP. IMP + Diphosphate <=> Hypoxanthine + 5-Phospho-alpha-D-ribose 1-diphosphate (R01132, EC 2.4.2.8). Catalysed by hypoxanthine phosphoribosyltransferase: hpt (DNR44_003345).
  Adenine <=> Deoxyadenosine. Deoxyadenosine + Orthophosphate <=> Adenine + 2-Deoxy-D-ribose 1-phosphate (R02557, EC 2.4.2.1). Catalysed by purine-nucleoside phosphorylase: deoD.
  Deoxyadenosine => dAMP. ATP + Deoxyadenosine <=> ADP + dAMP (R02089, EC 2.7.1.76). Catalysed by deoxyadenosine/deoxycytidine kinase: DNR44_003570.
  dAMP <=> dADP. ATP + dAMP <=> ADP + dADP (R01547, EC 2.7.4.3). Catalysed by adenylate kinase: DNR44_002900.
  dAMP <=> Deoxyadenosine. dAMP + H2O <=> Deoxyadenosine + Orthophosphate (R02088, EC 3.1.3.5). Catalysed by 5'-nucleotidase: DNR44_014905.
  Deoxyinosine <=> Hypoxanthine. Deoxyinosine + Orthophosphate <=> Hypoxanthine + 2-Deoxy-D-ribose 1-phosphate (R02748, EC 2.4.2.1). Catalysed by purine-nucleoside phosphorylase: deoD.
  AMP <=> Adenine. AMP + Diphosphate <=> Adenine + 5-Phospho-alpha-D-ribose 1-diphosphate (R00190, EC 2.4.2.7). Catalysed by adenine phosphoribosyltransferase: DNR44_013375.
  Adenosine <=> Adenine. Adenosine + Orthophosphate <=> Adenine + alpha-D-Ribose 1-phosphate (R01561, EC 2.4.2.1). Catalysed by purine-nucleoside phosphorylase: deoD; purine-nucleoside/S-methyl-5'-thioadenosine phosphorylase / adenosine deaminase: pgeF.
  Xanthine => Xanthosine 5'-phosphate. Xanthosine 5'-phosphate + Diphosphate <=> Xanthine + 5-Phospho-alpha-D-ribose 1-diphosphate (R02142, EC 2.4.2.22, 2.4.2.8). Catalysed by hypoxanthine phosphoribosyltransferase: hpt; xanthine phosphoribosyltransferase: DNR44_001960.
  Xanthosine 5'-phosphate => Xanthosine. Xanthosine 5'-phosphate + H2O <=> Xanthosine + Orthophosphate (R02719, EC 3.1.3.5). Catalysed by 5'-nucleotidase: DNR44_014905.
  Xanthosine <=> Xanthine. Xanthosine + Orthophosphate <=> Xanthine + alpha-D-Ribose 1-phosphate (R02297, EC 2.4.2.1). Catalysed by purine-nucleoside phosphorylase: deoD.
  3',5'-Cyclic AMP => AMP. 3',5'-Cyclic AMP + H2O <=> AMP (R00191, EC 3.1.4.53). Catalysed by 3',5'-cyclic-AMP phosphodiesterase: DNR44_008435.
  GMP => IMP. IMP + Ammonia + NADP+ <=> GMP + NADPH + H+ (R01134, EC 1.7.1.7). Catalysed by GMP reductase: guaC (DNR44_010885).
  Guanine => GMP. GMP + Diphosphate <=> Guanine + 5-Phospho-alpha-D-ribose 1-diphosphate (R01229, EC 2.4.2.22, 2.4.2.8). Catalysed by hypoxanthine phosphoribosyltransferase: hpt; xanthine phosphoribosyltransferase: DNR44_001960.
  dGTP => dGMP. dGTP + H2O <=> dGMP + Diphosphate (R01855, EC 3.6.1.-). Catalysed by XTP/dITP diphosphohydrolase: DNR44_013805.
  dGMP <=> Deoxyguanosine. dGMP + H2O <=> Deoxyguanosine + Orthophosphate (R01968, EC 3.1.3.5). Catalysed by 5'-nucleotidase: DNR44_014905.
  Deoxyguanosine <=> dGMP. ATP + Deoxyguanosine <=> ADP + dGMP (R01967, EC 2.7.1.113). Catalysed by deoxyguanosine kinase: DNR44_003575.
  dGMP <=> dGDP. ATP + dGMP <=> ADP + dGDP (R02090, EC 2.7.4.8). Catalysed by guanylate kinase: DNR44_010310.
  N6-Succino-2-amino-2'-deoxyadenylate => dZMP. N6-Succino-2-amino-2'-deoxyadenylate <=> dZMP + Fumarate (R12851, EC 4.3.2.2). Catalysed by adenylosuccinate lyase: purB.
  dZMP => dZDP. dZMP + ATP <=> dZDP + ADP (R12852, EC 2.7.4.8). Catalysed by guanylate kinase: DNR44_010310.
  dZDP => dZTP. dZDP + ATP <=> dZTP + ADP (R12853, EC 2.7.4.6). Catalysed by nucleoside-diphosphate kinase: DNR44_011110.
  Deoxyguanosine <=> Guanine. Deoxyguanosine + Orthophosphate <=> Guanine + 2-Deoxy-D-ribose 1-phosphate (R01969, EC 2.4.2.1). Catalysed by purine-nucleoside phosphorylase: deoD.
  GTP => Guanosine 3'-diphosphate 5'-triphosphate. ATP + GTP <=> AMP + Guanosine 3'-diphosphate 5'-triphosphate (R00429, EC 2.7.6.5). Catalysed by GTP diphosphokinase / guanosine-3',5'-bis(diphosphate) 3'-diphosphatase: DNR44_013365; GTP pyrophosphokinase: DNR44_009185.
  Guanosine 3',5'-bis(diphosphate) <=> GDP. Guanosine 3',5'-bis(diphosphate) + H2O <=> GDP + Diphosphate (R00336, EC 3.1.7.2). Catalysed by GTP diphosphokinase / guanosine-3',5'-bis(diphosphate) 3'-diphosphatase: DNR44_013365.
  ITP => IDP. ITP + H2O <=> IDP + Orthophosphate (R00719, EC 3.6.1.73). Catalysed by inosine/xanthosine triphosphatase: DNR44_014355.
  IDP <=> ITP. ATP + IDP <=> ADP + ITP (R00722, EC 2.7.4.6). Catalysed by nucleoside-diphosphate kinase: DNR44_011110.
  ITP => IMP. ITP + H2O <=> IMP + Diphosphate (R00720, EC 3.6.1.66). Catalysed by XTP/dITP diphosphohydrolase: DNR44_013805.
  ADP-ribose => D-Ribose 5-phosphate. ADP-ribose + H2O <=> AMP + D-Ribose 5-phosphate (R01054, EC 3.6.1.13, 3.6.1.-). Catalysed by ADP-ribose diphosphatase: DNR44_010900.
  alpha-D-Ribose 1-phosphate <=> D-Ribose 5-phosphate (R01057, EC 5.4.2.2, 5.4.2.7). Catalysed by phosphoglucomutase: DNR44_015520; phosphopentomutase: deoB (DNR44_010915).
  XTP => Xanthosine 5'-phosphate. XTP + H2O <=> Xanthosine 5'-phosphate + Diphosphate (R02720, EC 3.6.1.66). Catalysed by XTP/dITP diphosphohydrolase: DNR44_013805.
  dIDP <=> dITP. ATP + dIDP <=> ADP + dITP (R03530, EC 2.7.4.6). Catalysed by nucleoside-diphosphate kinase: DNR44_011110.
  dITP => 2'-Deoxyinosine 5'-phosphate. dITP + H2O <=> 2'-Deoxyinosine 5'-phosphate + Diphosphate (R03531, EC 3.6.1.66). Catalysed by XTP/dITP diphosphohydrolase: DNR44_013805.
  2',3'-Cyclic AMP => 3'-AMP. 2',3'-Cyclic AMP + H2O <=> 3'-AMP (R03537, EC 3.1.4.16). Catalysed by 2',3'-cyclic-nucleotide 2'-phosphodiesterase / 3'-nucleotidase: DNR44_000215; 2',3'-cyclic-nucleotide 2'-phosphodiesterase: DNR44_010730.
  3'-AMP => Adenosine. 3'-AMP + H2O <=> Adenosine + Orthophosphate (R01562, EC 3.1.3.6). Catalysed by 2',3'-cyclic-nucleotide 2'-phosphodiesterase / 3'-nucleotidase: DNR44_000215.
  2',3'-Cyclic GMP => Guanosine 3'-phosphate. 2',3'-Cyclic GMP + H2O <=> Guanosine 3'-phosphate (R05135, EC 3.1.4.16). Catalysed by 2',3'-cyclic-nucleotide 2'-phosphodiesterase / 3'-nucleotidase: DNR44_000215; 2',3'-cyclic-nucleotide 2'-phosphodiesterase: DNR44_010730.
  Guanosine 3'-phosphate => Guanosine. Guanosine 3'-phosphate + H2O <=> Guanosine + Orthophosphate (R02148, EC 3.1.3.6). Catalysed by 2',3'-cyclic-nucleotide 2'-phosphodiesterase / 3'-nucleotidase: DNR44_000215.

Modules complete in this genome:
  De novo purine biosynthesis, PRPP + glutamine => IMP (M00048)
  Adenine ribonucleotide biosynthesis, IMP => ADP,ATP (M00049)
  Guanine ribonucleotide biosynthesis, IMP => GDP,GTP (M00050)
  Deoxyribonucleotide biosynthesis, ADP/GDP/CDP/UDP => dATP/dGTP/dCTP/dUTP (M00053)
  PRPP biosynthesis, ribose-5P => PRPP (M00005)
